Protein biosynthesis > translation initiation > Pre-Initiation Complex (PIC) module > eIF2 Met-tRNA binding factor activity > eIF2B GDP recycling complex > component eIF2B-beta
Glycine max, MapMan bin assignment (MapMan store resource 533)

Identifier: 17.3.1.2.4.2
Parent bin: Protein biosynthesis > translation initiation > Pre-Initiation Complex (PIC) module > eIF2 Met-tRNA binding factor activity > eIF2B GDP recycling complex

Genes assigned to this bin (3):
- LOC100807877 (translation initiation factor eIF-2B subunit beta)
- LOC100778545 (translation initiation factor eIF-2B subunit beta)
- LOC100801044 (translation initiation factor eIF-2B subunit beta)
